Siroheme biosynthesis in Parasedimentitalea marina

Class: Porphyrin-containing compound metabolism. Proteins placed by automatic annotation (unreviewed entries).

Other members. Genes: cobA (EBB79_05390, A0A3T0N025), cobA (EBB79_06965, A0A3T0N0X1)
